Nitrogen metabolism in Sporisorium reilianum SRZ2

Class: Energy metabolism. Proteins placed by automatic annotation (unreviewed entries).

Member: glutamate synthase (NADH) (EC 1.4.1.14). Genes: sr14752 (E6ZMK6)
  2 L-glutamate + NAD(+) = L-glutamine + 2-oxoglutarate + NADH + H(+) [RHEA:13753]
